A KEGG organism pathway
Organism: Serratia proteamaculans (Prokaryotes > Bacteria > Enterobacteria > Serratia)
Genes are placed on KEGG's reference pathway by orthology. The organism may not use every step.

Reactions
  L-4-Hydroxyphenylglycine + L-Arginine + L-Serine => Nocardicin G. 5 ATP + 3 L-4-Hydroxyphenylglycine + L-Arginine + L-Serine + H2O <=> 5 AMP + 5 Diphosphate + Nocardicin G + L-4-Hydroxyphenylglycyl-L-arginine (R10880). Catalysed by MbtH protein: Spro_3428.
  L-Aspartate => 4-Phospho-L-aspartate. ATP + L-Aspartate <=> ADP + 4-Phospho-L-aspartate (R00480, EC 2.7.2.4). Catalysed by aspartate kinase: Spro_4479; bifunctional aspartokinase / homoserine dehydrogenase 1: Spro_0683; bifunctional aspartokinase / homoserine dehydrogenase 2: Spro_4785.
  Sulfate => Adenylyl sulfate. ATP + Sulfate <=> Diphosphate + Adenylyl sulfate (R00529, EC 2.7.7.4). Catalysed by sulfate adenylyltransferase subunit 1: Spro_0819; sulfate adenylyltransferase subunit 2: Spro_0818.
  Pyruvate + L-Aspartate 4-semialdehyde => (2S,4S)-4-Hydroxy-2,3,4,5-tetrahydrodipicolinate. L-Aspartate 4-semialdehyde + Pyruvate <=> (2S,4S)-4-Hydroxy-2,3,4,5-tetrahydrodipicolinate + H2O (R10147, EC 4.3.3.7). Catalysed by 4-hydroxy-tetrahydrodipicolinate synthase: Spro_2222, Spro_3509.
  (2S,4S)-4-Hydroxy-2,3,4,5-tetrahydrodipicolinate => 2,3,4,5-Tetrahydrodipicolinate. 2,3,4,5-Tetrahydrodipicolinate + NAD+ + H2O <=> (2S,4S)-4-Hydroxy-2,3,4,5-tetrahydrodipicolinate + NADH + H+ (R04198, EC 1.17.1.8). Catalysed by 4-hydroxy-tetrahydrodipicolinate reductase: Spro_0712.
  (2S,4S)-4-Hydroxy-2,3,4,5-tetrahydrodipicolinate => 2,3,4,5-Tetrahydrodipicolinate. 2,3,4,5-Tetrahydrodipicolinate + NADP+ + H2O <=> (2S,4S)-4-Hydroxy-2,3,4,5-tetrahydrodipicolinate + NADPH + H+ (R04199, EC 1.17.1.8). Catalysed by 4-hydroxy-tetrahydrodipicolinate reductase: Spro_0712.

Other genes on the map
  Spro_4648: aspartate-semialdehyde dehydrogenase [K00133; EC 1.2.1.11]

Compounds on the reference map, across all species
S-Adenosyl-L-methionine; Pyruvate; L-Aspartate; Sulfate; L-Arginine; L-Serine; L-Tyrosine; L-Threonine; Adenylyl sulfate; L-Aspartate 4-semialdehyde; Isonocardicin A; 3-(4-Hydroxyphenyl)pyruvate; Nocardicin E; Nocardicin A; 4-Phospho-L-aspartate; (S)-4-Hydroxymandelate; 4-Hydroxyphenylglyoxylate; 2,3,4,5-Tetrahydrodipicolinate; N-Acetyl-L-2-amino-6-oxopimelate; L-4-Hydroxyphenylglycine; SQ 26180; Nocardicin C; Isonocardicin C; Nocardicin G; (2S,4S)-4-Hydroxy-2,3,4,5-tetrahydrodipicolinate; C20911; C20912; C20913; C20914; C20915; C20916; Tabtoxin; Tabtoxinine-beta-lactam; Isotabtoxin; Tabtoxinine-delta-lactam; N1-Acetyl-tabtoxinine-beta-lactam; Sulfazecin; MM 42842; 3alpha-Hydroxy-3-aminoacylmonobactamic acid

Name of this pathway: Monobactam biosynthesis - Serratia proteamaculans
KEGG pathway spe00261
Class: Metabolism > Biosynthesis of other secondary metabolites

Monobactams are beta-lactam antibiotics containing a monocyclic beta-lactam nucleus, which is structurally different from penicillin and cephalosporin core structures with another fused ring. This diagram shows biosynthesis of nocardicin A, a naturally occurring monobactam, via the pentapeptide formed by condensation of L-4-hydroxyphenylglycine (L-pHPG), L-arginine and L-serine. Other naturally occurring monobactams are also shown but the biosynthetic pathway is not yet fully characterized. Sulfazecin and other 3-aminomonobactamic acid derivatives are derived from serine or threonine, and tabtoxinine-beta-lactam is a phytotoxin. Aztreonam, a synthetic monobactam originally isolated as SQ 26,180 from Chromobacterium violaceum, is the first clinically used monobactam.

Related pathways
  Alanine, aspartate and glutamate metabolism; Glycine, serine and threonine metabolism; Lysine biosynthesis; Phenylalanine, tyrosine and tryptophan biosynthesis
